# RNA processing > organelle machinery > RNA modification > C-to-U RNA editing > PPR-type RNA editing factor activities

Organism: Lotus japonicus
Source: MapMan bin assignment (MapMan store resource 543)

RNA processing > organelle machinery > RNA modification > C-to-U RNA editing > PPR-type RNA editing factor activities > RNA editing factor (SLO1) (1):
lotjagi3g1v0435400

RNA processing > organelle machinery > RNA modification > C-to-U RNA editing > PPR-type RNA editing factor activities > RNA editing factor (MEF12) (1):
lotjagi4g1v0417900

RNA processing > organelle machinery > RNA modification > C-to-U RNA editing > PPR-type RNA editing factor activities > RNA editing factor (MEF13) (3):
- lotjagi2g1v0137300
- lotjagi5g1v0146900
- lotjagi1g1v0522400

RNA processing > organelle machinery > RNA modification > C-to-U RNA editing > PPR-type RNA editing factor activities > RNA editing factor (MEF14) (1):
- lotjagi2g1v0104000

RNA processing > organelle machinery > RNA modification > C-to-U RNA editing > PPR-type RNA editing factor activities > RNA editing factor (MEF18) (2):
- lotjagi6g1v0017500
- lotjagi6g1v0299500

RNA processing > organelle machinery > RNA modification > C-to-U RNA editing > PPR-type RNA editing factor activities > RNA editing factor (MEF19) (1):
- lotjagi1g1v0774200

RNA processing > organelle machinery > RNA modification > C-to-U RNA editing > PPR-type RNA editing factor activities > RNA editing factor (MEF20) (1):
lotjagi3g1v0183400

RNA processing > organelle machinery > RNA modification > C-to-U RNA editing > PPR-type RNA editing factor activities > RNA editing factor (MEF22) (1):
lotjagi1g1v0535600

RNA processing > organelle machinery > RNA modification > C-to-U RNA editing > PPR-type RNA editing factor activities > RNA editing factor (DYW2) (4):
- lotjagi2g1v0231500
- lotjagi2g1v0455600
- lotjagi3g1v0143100
- lotjagi4g1v0083400

RNA processing > organelle machinery > RNA modification > C-to-U RNA editing > PPR-type RNA editing factor activities > RNA editing factor (SLO2) (1):
lotjagi1g1v0321000

RNA processing > organelle machinery > RNA modification > C-to-U RNA editing > PPR-type RNA editing factor activities > RNA editing factor (POCO) (2):
lotjagi1g1v0199400, lotjagi1g1v0663400

RNA processing > organelle machinery > RNA modification > C-to-U RNA editing > PPR-type RNA editing factor activities > RNA editing factor (MEF37) (1):
- lotjagi5g1v0352200

RNA processing > organelle machinery > RNA modification > C-to-U RNA editing > PPR-type RNA editing factor activities > RNA editing factor (MEF29) (1):
lotjagi4g1v0289800_lc

RNA processing > organelle machinery > RNA modification > C-to-U RNA editing > PPR-type RNA editing factor activities > RNA editing factor (REME1) (1):
lotjagi4g1v0027300

RNA processing > organelle machinery > RNA modification > C-to-U RNA editing > PPR-type RNA editing factor activities > RNA editing factor (REME2/PGL1) (1):
- lotjagi4g1v0344400

RNA processing > organelle machinery > RNA modification > C-to-U RNA editing > PPR-type RNA editing factor activities > RNA editing factor (MEF35) (1):
lotjagi6g1v0041700

RNA processing > organelle machinery > RNA modification > C-to-U RNA editing > PPR-type RNA editing factor activities > RNA editing factor (OTP72) (1):
- lotjagi2g1v0081100

RNA processing > organelle machinery > RNA modification > C-to-U RNA editing > PPR-type RNA editing factor activities > RNA editing factor (OTP71) (2):
lotjagi1g1v0176300 lotjagi1g1v0535600

RNA processing > organelle machinery > RNA modification > C-to-U RNA editing > PPR-type RNA editing factor activities > RNA editing factor (OTP87) (1):
lotjagi1g1v0593100

RNA processing > organelle machinery > RNA modification > C-to-U RNA editing > PPR-type RNA editing factor activities > RNA editing factor (MEF1) (1):
lotjagi1g1v0721100

RNA processing > organelle machinery > RNA modification > C-to-U RNA editing > PPR-type RNA editing factor activities > RNA editing factor (SLG1) (1):
- lotjagi1g1v0330400

RNA processing > organelle machinery > RNA modification > C-to-U RNA editing > PPR-type RNA editing factor activities > RNA editing factor (DYW7) (1):
- lotjagi1g1v0119400

RNA processing > organelle machinery > RNA modification > C-to-U RNA editing > PPR-type RNA editing factor activities > RNA editing factor (CREF3) (1):
lotjagi5g1v0306000

RNA processing > organelle machinery > RNA modification > C-to-U RNA editing > PPR-type RNA editing factor activities > RNA editing factor (DEK36) (1):
- lotjagi6g1v0212600

RNA processing > organelle machinery > RNA modification > C-to-U RNA editing > PPR-type RNA editing factor activities > RNA editing factor (GRS1/EMP9) (1):
lotjagi3g1v0431400

RNA processing > organelle machinery > RNA modification > C-to-U RNA editing > PPR-type RNA editing factor activities > RNA editing factor (SEL1/PDM1) (1):
lotjagi4g1v0085700

RNA processing > organelle machinery > RNA modification > C-to-U RNA editing > PPR-type RNA editing factor activities > RNA editing factor (YS1) (1):
- lotjagi2g1v0453700

RNA processing > organelle machinery > RNA modification > C-to-U RNA editing > PPR-type RNA editing factor activities > RNA editing factor (CLB19) (1):
lotjagi3g1v0181700

RNA processing > organelle machinery > RNA modification > C-to-U RNA editing > PPR-type RNA editing factor activities > RNA editing factor (ECB2/VAC1) (1):
- lotjagi3g1v0360300

RNA processing > organelle machinery > RNA modification > C-to-U RNA editing > PPR-type RNA editing factor activities > RNA editing factor (AEF1) (1):
- lotjagi1g1v0003800_lc

RNA processing > organelle machinery > RNA modification > C-to-U RNA editing > PPR-type RNA editing factor activities > RNA editing factor (CRR22) (1):
lotjagi3g1v0104100

RNA processing > organelle machinery > RNA modification > C-to-U RNA editing > PPR-type RNA editing factor activities > RNA editing factor (CRR28) (1):
- lotjagi1g1v0208900

RNA processing > organelle machinery > RNA modification > C-to-U RNA editing > PPR-type RNA editing factor activities > RNA editing factor (OTP81) (1):
- lotjagi3g1v0354800

RNA processing > organelle machinery > RNA modification > C-to-U RNA editing > PPR-type RNA editing factor activities > RNA editing factor (OTP84) (1):
lotjagi6g1v0245100

RNA processing > organelle machinery > RNA modification > C-to-U RNA editing > PPR-type RNA editing factor activities > RNA editing factor (MEF7) (1):
- lotjagi1g1v0004600

RNA processing > organelle machinery > RNA modification > C-to-U RNA editing > PPR-type RNA editing factor activities > RNA editing factor (OTP85) (1):
lotjagi2g1v0303100

RNA processing > organelle machinery > RNA modification > C-to-U RNA editing > PPR-type RNA editing factor activities > RNA editing factor (OTP86) (1):
- lotjagi5g1v0173400

RNA processing > organelle machinery > RNA modification > C-to-U RNA editing > PPR-type RNA editing factor activities > RNA editing factor (LPA66) (1):
lotjagi3g1v0232200

RNA processing > organelle machinery > RNA modification > C-to-U RNA editing > PPR-type RNA editing factor activities > RNA editing factor (RARE1) (1):
- lotjagi2g1v0451400

RNA processing > organelle machinery > RNA modification > C-to-U RNA editing > PPR-type RNA editing factor activities > RNA editing factor (ECD1) (1):
- lotjagi3g1v0054000

RNA processing > organelle machinery > RNA modification > C-to-U RNA editing > PPR-type RNA editing factor activities > RNA editing factor (CRR4) (1):
- lotjagi3g1v0433900

RNA processing > organelle machinery > RNA modification > C-to-U RNA editing > PPR-type RNA editing factor activities > RNA editing factor (OTP90) (1):
- lotjagi5g1v0160200

RNA processing > organelle machinery > RNA modification > C-to-U RNA editing > PPR-type RNA editing factor activities > RNA editing factor (PPME) (1):
lotjagi1g1v0447800

RNA processing > organelle machinery > RNA modification > C-to-U RNA editing > PPR-type RNA editing factor activities > RNA editing factor (DOT4) (1):
lotjagi6g1v0320600

RNA processing > organelle machinery > RNA modification > C-to-U RNA editing > PPR-type RNA editing factor activities > RNA editing factor (MEF8-group) (2):
lotjagi2g1v0455600 lotjagi3g1v0143100

RNA processing > organelle machinery > RNA modification > C-to-U RNA editing > PPR-type RNA editing factor activities > RNA editing factor (PDM2) (1):
lotjagi6g1v0360200

RNA processing > organelle machinery > RNA modification > C-to-U RNA editing > PPR-type RNA editing factor activities > RNA editing factor (CWM1) (1):
- lotjagi3g1v0026200

RNA processing > organelle machinery > RNA modification > C-to-U RNA editing > PPR-type RNA editing factor activities > RNA editing factor (CRR2) (1):
- lotjagi1g1v0576400

RNA processing > organelle machinery > RNA modification > C-to-U RNA editing > PPR-type RNA editing factor activities > RNA editing factor (COD1) (3):
- lotjagi3g1v0180400
- lotjagi2g1v0021400
- lotjagi4g1v0013700

RNA processing > organelle machinery > RNA modification > C-to-U RNA editing > PPR-type RNA editing factor activities > RNA editing factor (PGN) (1):
lotjagi5g1v0232100

RNA processing > organelle machinery > RNA modification > C-to-U RNA editing > PPR-type RNA editing factor activities > RNA editing factor (MEF100) (1):
- lotjagi1g1v0467800

RNA processing > organelle machinery > RNA modification > C-to-U RNA editing > PPR-type RNA editing factor activities > RNA editing factor (MEF9) (1):
- lotjagi4g1v0029200

RNA processing > organelle machinery > RNA modification > C-to-U RNA editing > PPR-type RNA editing factor activities > RNA editing factor (MEF11) (1):
lotjagi4g1v0273900

Identifier: 16.6.2.2.4
Parent bin: RNA processing > organelle machinery > RNA modification > C-to-U RNA editing
Child terms with annotated genes: RNA processing > organelle machinery > RNA modification > C-to-U RNA editing > PPR-type RNA editing factor activities > RNA editing factor (SLO1) (1); RNA processing > organelle machinery > RNA modification > C-to-U RNA editing > PPR-type RNA editing factor activities > RNA editing factor (MEF12) (1); RNA processing > organelle machinery > RNA modification > C-to-U RNA editing > PPR-type RNA editing factor activities > RNA editing factor (MEF13) (3); RNA processing > organelle machinery > RNA modification > C-to-U RNA editing > PPR-type RNA editing factor activities > RNA editing factor (MEF14) (1); RNA processing > organelle machinery > RNA modification > C-to-U RNA editing > PPR-type RNA editing factor activities > RNA editing factor (MEF18) (2); RNA processing > organelle machinery > RNA modification > C-to-U RNA editing > PPR-type RNA editing factor activities > RNA editing factor (MEF19) (1); RNA processing > organelle machinery > RNA modification > C-to-U RNA editing > PPR-type RNA editing factor activities > RNA editing factor (MEF20) (1); RNA processing > organelle machinery > RNA modification > C-to-U RNA editing > PPR-type RNA editing factor activities > RNA editing factor (MEF22) (1); RNA processing > organelle machinery > RNA modification > C-to-U RNA editing > PPR-type RNA editing factor activities > RNA editing factor (DYW2) (4); RNA processing > organelle machinery > RNA modification > C-to-U RNA editing > PPR-type RNA editing factor activities > RNA editing factor (SLO2) (1); RNA processing > organelle machinery > RNA modification > C-to-U RNA editing > PPR-type RNA editing factor activities > RNA editing factor (POCO) (2); RNA processing > organelle machinery > RNA modification > C-to-U RNA editing > PPR-type RNA editing factor activities > RNA editing factor (MEF37) (1); RNA processing > organelle machinery > RNA modification > C-to-U RNA editing > PPR-type RNA editing factor activities > RNA editing factor (MEF29) (1); RNA processing > organelle machinery > RNA modification > C-to-U RNA editing > PPR-type RNA editing factor activities > RNA editing factor (REME1) (1); RNA processing > organelle machinery > RNA modification > C-to-U RNA editing > PPR-type RNA editing factor activities > RNA editing factor (REME2/PGL1) (1); RNA processing > organelle machinery > RNA modification > C-to-U RNA editing > PPR-type RNA editing factor activities > RNA editing factor (MEF35) (1); RNA processing > organelle machinery > RNA modification > C-to-U RNA editing > PPR-type RNA editing factor activities > RNA editing factor (OTP72) (1); RNA processing > organelle machinery > RNA modification > C-to-U RNA editing > PPR-type RNA editing factor activities > RNA editing factor (OTP71) (2); RNA processing > organelle machinery > RNA modification > C-to-U RNA editing > PPR-type RNA editing factor activities > RNA editing factor (OTP87) (1); RNA processing > organelle machinery > RNA modification > C-to-U RNA editing > PPR-type RNA editing factor activities > RNA editing factor (MEF1) (1); RNA processing > organelle machinery > RNA modification > C-to-U RNA editing > PPR-type RNA editing factor activities > RNA editing factor (SLG1) (1); RNA processing > organelle machinery > RNA modification > C-to-U RNA editing > PPR-type RNA editing factor activities > RNA editing factor (DYW7) (1); RNA processing > organelle machinery > RNA modification > C-to-U RNA editing > PPR-type RNA editing factor activities > RNA editing factor (CREF3) (1); RNA processing > organelle machinery > RNA modification > C-to-U RNA editing > PPR-type RNA editing factor activities > RNA editing factor (DEK36) (1); RNA processing > organelle machinery > RNA modification > C-to-U RNA editing > PPR-type RNA editing factor activities > RNA editing factor (GRS1/EMP9) (1); RNA processing > organelle machinery > RNA modification > C-to-U RNA editing > PPR-type RNA editing factor activities > RNA editing factor (SEL1/PDM1) (1); RNA processing > organelle machinery > RNA modification > C-to-U RNA editing > PPR-type RNA editing factor activities > RNA editing factor (YS1) (1); RNA processing > organelle machinery > RNA modification > C-to-U RNA editing > PPR-type RNA editing factor activities > RNA editing factor (CLB19) (1); RNA processing > organelle machinery > RNA modification > C-to-U RNA editing > PPR-type RNA editing factor activities > RNA editing factor (ECB2/VAC1) (1); RNA processing > organelle machinery > RNA modification > C-to-U RNA editing > PPR-type RNA editing factor activities > RNA editing factor (AEF1) (1); RNA processing > organelle machinery > RNA modification > C-to-U RNA editing > PPR-type RNA editing factor activities > RNA editing factor (CRR22) (1); RNA processing > organelle machinery > RNA modification > C-to-U RNA editing > PPR-type RNA editing factor activities > RNA editing factor (CRR28) (1); RNA processing > organelle machinery > RNA modification > C-to-U RNA editing > PPR-type RNA editing factor activities > RNA editing factor (OTP81) (1); RNA processing > organelle machinery > RNA modification > C-to-U RNA editing > PPR-type RNA editing factor activities > RNA editing factor (OTP84) (1); RNA processing > organelle machinery > RNA modification > C-to-U RNA editing > PPR-type RNA editing factor activities > RNA editing factor (MEF7) (1); RNA processing > organelle machinery > RNA modification > C-to-U RNA editing > PPR-type RNA editing factor activities > RNA editing factor (OTP85) (1); RNA processing > organelle machinery > RNA modification > C-to-U RNA editing > PPR-type RNA editing factor activities > RNA editing factor (OTP86) (1); RNA processing > organelle machinery > RNA modification > C-to-U RNA editing > PPR-type RNA editing factor activities > RNA editing factor (LPA66) (1); RNA processing > organelle machinery > RNA modification > C-to-U RNA editing > PPR-type RNA editing factor activities > RNA editing factor (RARE1) (1); RNA processing > organelle machinery > RNA modification > C-to-U RNA editing > PPR-type RNA editing factor activities > RNA editing factor (ECD1) (1); RNA processing > organelle machinery > RNA modification > C-to-U RNA editing > PPR-type RNA editing factor activities > RNA editing factor (CRR4) (1); RNA processing > organelle machinery > RNA modification > C-to-U RNA editing > PPR-type RNA editing factor activities > RNA editing factor (OTP90) (1); RNA processing > organelle machinery > RNA modification > C-to-U RNA editing > PPR-type RNA editing factor activities > RNA editing factor (PPME) (1); RNA processing > organelle machinery > RNA modification > C-to-U RNA editing > PPR-type RNA editing factor activities > RNA editing factor (DOT4) (1); RNA processing > organelle machinery > RNA modification > C-to-U RNA editing > PPR-type RNA editing factor activities > RNA editing factor (MEF8-group) (2); RNA processing > organelle machinery > RNA modification > C-to-U RNA editing > PPR-type RNA editing factor activities > RNA editing factor (PDM2) (1); RNA processing > organelle machinery > RNA modification > C-to-U RNA editing > PPR-type RNA editing factor activities > RNA editing factor (CWM1) (1); RNA processing > organelle machinery > RNA modification > C-to-U RNA editing > PPR-type RNA editing factor activities > RNA editing factor (CRR2) (1); RNA processing > organelle machinery > RNA modification > C-to-U RNA editing > PPR-type RNA editing factor activities > RNA editing factor (COD1) (3); RNA processing > organelle machinery > RNA modification > C-to-U RNA editing > PPR-type RNA editing factor activities > RNA editing factor (PGN) (1); RNA processing > organelle machinery > RNA modification > C-to-U RNA editing > PPR-type RNA editing factor activities > RNA editing factor (MEF100) (1); RNA processing > organelle machinery > RNA modification > C-to-U RNA editing > PPR-type RNA editing factor activities > RNA editing factor (MEF9) (1); RNA processing > organelle machinery > RNA modification > C-to-U RNA editing > PPR-type RNA editing factor activities > RNA editing factor (MEF11) (1)
